Organism: Brevibacterium jeotgali. Proteins placed by automatic annotation (unreviewed entries).

Sub-pathway: L-kynurenine from L-tryptophan
Step 1 of 2: tryptophan 2,3-dioxygenase (EC 1.13.11.11). Genes: kynA (BJEO58_01757, A0A2H1L703)
  L-tryptophan + O2 = N-formyl-L-kynurenine [RHEA:24536]

Pathway: L-tryptophan degradation via kynurenine pathway (amino-acid degradation) in Brevibacterium jeotgali.
